Organism: Nonomuraea deserti. Proteins placed by automatic annotation (unreviewed entries).

Sub-pathway: sirohydrochlorin from precorrin-2
Step 1 of 1: precorrin-2 dehydrogenase (EC 1.3.1.76). Genes: cobA (E1292_34310, A0A4V2Y969)
  precorrin-2 + NAD(+) = sirohydrochlorin + NADH + 2 H(+) [RHEA:15613]

Pathway: siroheme biosynthesis (porphyrin-containing compound metabolism) in Nonomuraea deserti.
